Carbon fixation pathways in prokaryotes - Arthrobacter sulfonylureivorans
KEGG pathway asuf00720
Organism: Arthrobacter sulfonylureivorans (Prokaryotes > Bacteria > Actinomycetota > Arthrobacter)
Derived from the reference map by orthology, which does not show that the pathway is active here.
Class: Metabolism > Energy metabolism

Carbon fixation is an important pathway for autotrophs living in various environments. Plants and cyanobacteria fix CO2 as organic compounds using solar energy mainly by the reductive pentose phosphate cycle (also called Calvin cycle, Calvin-Benson cycle, or Calvin-Benson-Bassham cycle). There are, at least, five additional carbon fixation pathways known to exist in autotrophic bacteria and archaea, which differ in reducing compounds, energy source, and oxygen sensitivity of enzymes. (i) The reductive citric acid cycle (Arnon-Buchanan cycle) is found in microaerophiles and anaerobes, such as green sulfur bacteria. In one complete turn of this cycle, four molecules of CO2 are fixed by the enzymes that are sensitive to oxygen, resulting in the production of one molecule of oxaloacetate, which is itself an intermediate of the cycle. (ii) The reductive acetyl-CoA pathway (Wood-Ljungdahl pathway) is found in strictly anaerobic bacteria and archaea (Proteobacteria, Planctomycetes, Spirochaetes, and Euryarchaeota), some of which are methane-forming. A bifunctional enzyme, carbon monoxide dehydrogenase/acetyl-CoA synthase, catalyzes the reactions from CO2 to CO and from CO2 to a methyl group, and then to generate acetyl-CoA. (iii) The 3-hydroxypropionate bicycle is found in some green non-sulphur bacteria of the family Chloroflexaceae. In one complete turn of this bicycle, three molecules of bicarbonate are converted into one molecule of pyruvate. In addition, this bicycle provides the secondary benefit of useful intermediates for biosynthesis: acetyl-CoA, glyoxylate, and succinyl-CoA. (iv) The hydroxypropionate-hydroxybutyrate cycle is found in aerobic Crenarchaeota, Acidianus, Metallosphaera, and Sulfolobales. Some of the intermediates and the carboxylation reactions are the same as in the 3-hydroxypropionate bicycle. One complete turn of this cycle generates two molecules of acetyl-CoA, one of which is reutilized in the the cycle and the other is removed for cell material biosynthesis. (v) The dicarboxylate-hydroxybutyrate cycle was named after its intermediates: succinate (a kind of dicarboxylate) and hydroxybutyrate. This cycle has been found only in Ignicoccus hospitals, a strictly anaerobic hyperthermophilic archaea. Recent genome study suggests that this cycle may exist in Desulfurococcales (to which Ignicoccus belongs) and Thermoproteales (a taxon close to the origin of archaea). The first half of the cycle, from acetyl-CoA to succinate-CoA, corresponds to the reductive citric acid cycle and the latter half of the cycle, from succinate-CoA to two molecules of acetyl-CoA, corresponds to the hydroxypropionate-hydroxybutyrate cycle.

Reductive citrate cycle (Arnon-Buchanan cycle) (module M00173, partly present)
(1) Acetyl-CoA => Pyruvate. Reaction R01196 or R10866. No gene is listed for this step.
(2) Pyruvate => Phosphoenolpyruvate. ATP + Pyruvate + H2O <=> AMP + Phosphoenolpyruvate + Orthophosphate (R00199, EC 2.7.9.2). Catalysed by pyruvate, water dikinase: ppsA (MNQ99_09570), MNQ99_16505, MNQ99_16510.
(3) Phosphoenolpyruvate => Oxaloacetate. Orthophosphate + Oxaloacetate <=> H2O + Phosphoenolpyruvate + CO2 (R00345, EC 4.1.1.31). Catalysed by phosphoenolpyruvate carboxylase: MNQ99_16530.
- Alternative to steps 2-3: Pyruvate => Oxaloacetate. ATP + Pyruvate + HCO3- <=> ADP + Orthophosphate + Oxaloacetate (R00344, EC 6.4.1.1). Catalysed by pyruvate carboxylase: MNQ99_12095.
(4) Oxaloacetate => (S)-Malate. Reaction R00342. No gene is listed for this step.
(5) (S)-Malate <=> Fumarate. (S)-Malate <=> Fumarate + H2O (R01082, EC 4.2.1.2). Catalysed by fumarate hydratase, class II: MNQ99_13820.
(6) Fumarate <=> Succinate. Quinone + Succinate <=> Hydroquinone + Fumarate (R02164, EC 1.3.5.1). Catalysed by succinate dehydrogenase flavoprotein subunit: sdhA (MNQ99_14085); succinate dehydrogenase iron-sulfur subunit: MNQ99_14090; succinate dehydrogenase cytochrome b subunit: sdhC (MNQ99_14075); succinate dehydrogenase membrane anchor subunit: MNQ99_14080.
(7) Succinate => Succinyl-CoA. ATP + Succinate + CoA <=> ADP + Orthophosphate + Succinyl-CoA (R00405, EC 6.2.1.5). Catalysed by succinyl-CoA synthetase alpha subunit: sucD (MNQ99_15655); succinyl-CoA synthetase beta subunit: sucC (MNQ99_15660).
(8) Succinyl-CoA => 2-Oxoglutarate. Reaction R01197. No gene is listed for this step.
(9) 2-Oxoglutarate => Isocitrate. Isocitrate + NADP+ <=> 2-Oxoglutarate + CO2 + NADPH + H+ (R00267, EC 1.1.1.42). Catalysed by isocitrate dehydrogenase: MNQ99_14300.
(10) Isocitrate => cis-Aconitate. Isocitrate <=> cis-Aconitate + H2O (R01900, EC 4.2.1.3). Catalysed by aconitate hydratase A / 2-methylisocitrate dehydratase: MNQ99_11625, acnA (MNQ99_17525).
(11) cis-Aconitate => Citrate. Citrate <=> cis-Aconitate + H2O (R01325, EC 4.2.1.3). Catalysed by aconitate hydratase A / 2-methylisocitrate dehydratase: MNQ99_11625, acnA.
(12) Citrate => (3S)-Citryl-CoA. Reaction R01322. No gene is listed for this step.
(13) (3S)-Citryl-CoA => Oxaloacetate + Acetyl-CoA. Reaction R00354. No gene is listed for this step.

Further reactions
- Acetyl-CoA => Malonyl-CoA. ATP + Acetyl-CoA + HCO3- <=> ADP + Orthophosphate + Malonyl-CoA (R00742, EC 6.4.1.2). Catalysed by acetyl-CoA carboxylase, biotin carboxylase subunit: accC (MNQ99_17200), accC (MNQ99_18880); acetyl-CoA carboxylase biotin carboxyl carrier protein: MNQ99_17195, MNQ99_18715, accB (MNQ99_18875).
- (S)-Methylmalonyl-CoA => (R)-Methylmalonyl-CoA. (R)-Methylmalonyl-CoA <=> (S)-Methylmalonyl-CoA (R02765, EC 5.1.99.1). Catalysed by methylmalonyl-CoA/ethylmalonyl-CoA epimerase: MNQ99_18550.
- 4-Hydroxybutyryl-CoA => Crotonoyl-CoA. 4-Hydroxybutyryl-CoA <=> Crotonoyl-CoA + H2O (R10782, EC 4.2.1.120). Catalysed by 4-hydroxybutyryl-CoA dehydratase / vinylacetyl-CoA-Delta-isomerase: MNQ99_17175, MNQ99_17230.
- Acetoacetyl-CoA => Acetyl-CoA. 2 Acetyl-CoA <=> CoA + Acetoacetyl-CoA (R00238, EC 2.3.1.9). Catalysed by acetyl-CoA C-acetyltransferase: MNQ99_02580, MNQ99_05125, MNQ99_10685, MNQ99_17260, MNQ99_17640.
- Formate + Tetrahydrofolate => 10-Formyltetrahydrofolate. Tetrahydrofolate + Formate + ATP <=> ADP + Orthophosphate + 10-Formyltetrahydrofolate (R00943, EC 6.3.4.3). Catalysed by formate--tetrahydrofolate ligase: MNQ99_01075.
- 10-Formyltetrahydrofolate => 5,10-Methenyltetrahydrofolate. 5,10-Methenyltetrahydrofolate + H2O <=> 10-Formyltetrahydrofolate + H+ (R01655, EC 3.5.4.9). Catalysed by methylenetetrahydrofolate dehydrogenase (NADP+) / methenyltetrahydrofolate cyclohydrolase: MNQ99_14225; methenyltetrahydrofolate cyclohydrolase: MNQ99_00040.
- 5,10-Methenyltetrahydrofolate => 5,10-Methylenetetrahydrofolate. 5,10-Methylenetetrahydrofolate + NADP+ <=> 5,10-Methenyltetrahydrofolate + NADPH (R01220, EC 1.5.1.5). Catalysed by methylenetetrahydrofolate dehydrogenase (NADP+) / methenyltetrahydrofolate cyclohydrolase: MNQ99_14225.
- 5,10-Methylenetetrahydrofolate => 5-Methyltetrahydrofolate. 5-Methyltetrahydrofolate + NAD+ <=> 5,10-Methylenetetrahydrofolate + NADH + H+ (R07168, EC 1.5.1.54). Catalysed by methylenetetrahydrofolate reductase (NADH): MNQ99_02485.
- Acetate => Acetyl-CoA. ATP + Acetate + CoA <=> AMP + Diphosphate + Acetyl-CoA (R00235, EC 6.2.1.1). Catalysed by acetyl-CoA synthetase: acs (MNQ99_04140), acsA (MNQ99_09545), acs (MNQ99_18100).
